L-valine biosynthesis in Anaerotignum lactatifermentans DSM 14214

Class: Amino-acid biosynthesis. Proteins placed by automatic annotation (unreviewed entries).

Sub-pathway: L-valine from pyruvate
Step 1 of 4: acetolactate synthase (EC 2.2.1.6). Genes: SAMN02745138_03236 (A0A1M6ZKV3), SAMN02745138_03252 (A0A1M6ZNF0), SAMN02745138_03251 (A0A1M6ZNI0)
  2 pyruvate + H(+) = (2S)-2-acetolactate + CO2 [RHEA:25249]
Step 2 of 4: ketol-acid reductoisomerase (NADP(+)) (EC 1.1.1.86); ketol-acid reductoisomerase [NAD(P)(+)] (EC 1.1.1.383). Genes: ilvC (SAMN02745138_03253, A0A1M6ZNT9)
  (2R)-2,3-dihydroxy-3-methylbutanoate + NADP(+) = (2S)-2-acetolactate + NADPH + H(+) [RHEA:22068]
  (2R,3R)-2,3-dihydroxy-3-methylpentanoate + NADP(+) = (S)-2-ethyl-2-hydroxy-3-oxobutanoate + NADPH + H(+) [RHEA:13493]
Step 3 of 4: dihydroxy-acid dehydratase (EC 4.2.1.9). Genes: ilvD (SAMN02745138_03254, A0A1M6ZNQ6)
  (2R)-2,3-dihydroxy-3-methylbutanoate = 3-methyl-2-oxobutanoate + H2O [RHEA:24809]
  (2R,3R)-2,3-dihydroxy-3-methylpentanoate = (S)-3-methyl-2-oxopentanoate + H2O [RHEA:27694]
